Organism: Sus scrofa

Receptors in cell-cell communication lists:
1. CD69: listed by ConnectomeDB2025; inferred from the human pair; PMID 28783682

Ligand: MYL12A